Riboflavin metabolism - Monopterus albus (swamp eel)
KEGG pathway malb00740
Organism: Monopterus albus (swamp eel) (Eukaryotes > Animals > Fishes > other Teleostei)
Genes are placed on KEGG's reference pathway by orthology. The organism may not use every step.
Class: Metabolism > Metabolism of cofactors and vitamins

[Reactions]
Riboflavin => FMN. ATP + Riboflavin <=> ADP + FMN (R00549, EC 2.7.1.26). Catalysed by riboflavin kinase: rfk (109961583).
FMN => FAD. ATP + FMN <=> Diphosphate + FAD (R00161, EC 2.7.7.2). Catalysed by FAD synthetase: flad1 (109964163).
FMN => Riboflavin. FMN + H2O <=> Riboflavin + Orthophosphate (R00548, EC 3.1.3.2). Catalysed by tartrate-resistant acid phosphatase type 5: acp5a (109957904); low molecular weight phosphotyrosine protein phosphatase: acp1 (109954445); lysosomal acid phosphatase: acp2 (109955797).
Riboflavin => Reduced riboflavin. Reduced riboflavin + NADP+ <=> Riboflavin + NADPH + H+ (R05707, EC 1.5.1.30). Catalysed by biliverdin reductase / flavin reductase: blvrb (109963258).
FAD => FMN. FAD + H2O <=> AMP + FMN (R00160, EC 3.6.1.9). Catalysed by ectonucleotide pyrophosphatase/phosphodiesterase family member 1/3: enpp1 (109962286), 109973202.
FAD => FADH2. FAD + NADPH + H+ <=> FADH2 + NADP+ (R09520, EC 1.5.1.30). Catalysed by biliverdin reductase / flavin reductase: blvrb.
